# DHX40
Organism: Homo sapiens
Evidence: text mining, prediction, high-throughput screens or automatic expansion of pathway diagrams; not curated as such by hand
Identifier: Q8IX18
Protein name: Probable ATP-dependent RNA helicase DHX40

Text-mined or predicted regulation:
E2F4 (Transcription factor E2F4) regulates transcription of DHX40 [HTRIdb, PAZAR, DoRothEA confidence D; PMID 17531812]
Transcription factors without a cited paper, each regulates transcription of DHX40: CEBPA, CTCF, ETS1, FOXA1, FOXP1, SPI1, TAL1, TFAP2C [PAZAR, DoRothEA confidence D]; E2F6, MAFK, MAX, MYC [ENCODE-proximal]; TEAD2, ZNF197, ZNF592 [ReMap, DoRothEA confidence D]